Path2Models BMID000000141402: Linoleic acid metabolism
Organism: Burkholderia sp. (strain 383)
1 reaction and 8 genes.
The model assigns no subsystems; reactions are grouped by the KEGG pathway of their KEGG reaction, so a group may be only a fragment of its pathway. Arrows are two-way because the pipeline did not curate directions.

reaction | equation | compartment | EC | gene rule | PMID
Linoleoyl-CoA,hydrogen-donor:oxygen oxidoreductase | 2 H2O + gamma-linolenate + an oxidized electron acceptor <-> AH2 + linoleate + dioxygen | intracellular | 1.14.19.-, 1.14.19.3 | MetaCyc_GHLS_6813_MONOMER or MetaCyc_GHLS_7494_MONOMER or MetaCyc_GHLS_4153_MONOMER or MetaCyc_GHLS_4158_MONOMER or MetaCyc_GHLS_4161_MONOMER or MetaCyc_GHLS_6396_MONOMER or MetaCyc_GHLS_727_MONOMER or MetaCyc_GHLS_2898_MONOMER | -